Lipoprotein biosynthesis (diacylglyceryl transfer) in Clavibacter tessellarius

Class: Protein modification. Proteins placed by automatic annotation (unreviewed entries).

Member: phosphatidylglycerol--prolipoprotein diacylglyceryl transferase (EC 2.5.1.145). Genes: lgt (B5P24_11665, A0A225CCW0)
  L-cysteinyl-[prolipoprotein] + a 1,2-diacyl-sn-glycero-3-phospho-(1'-sn-glycerol) = an S-1,2-diacyl-sn-glyceryl-L-cysteinyl-[prolipoprotein] + sn-glycerol 1-phosphate + H(+) [RHEA:56712]
